MapMan bin: RNA biosynthesis > transcriptional regulation > transcriptional repression > transcriptional co-repressor (ECAP)
Species: Brassica napus
Database: MapMan bin assignment (PLAZA 5.0)
Identifier: 15.5.51.2
Parent bin: RNA biosynthesis > transcriptional regulation > transcriptional repression

Genes assigned to this bin (2):
- A07p23880
- C06p25110
